AMP biosynthesis via salvage pathway in Emcibacter nanhaiensis

Class: Purine metabolism. Proteins placed by automatic annotation (unreviewed entries).

Sub-pathway: AMP from ADP
Step 1 of 1: adenylate kinase (EC 2.7.4.3). Genes: adk (FIV46_07640, A0A501PK02)
  AMP + ATP = 2 ADP [RHEA:12973]

Sub-pathway: AMP from adenine
Step 1 of 1: adenine phosphoribosyltransferase (EC 2.4.2.7). Genes: apt (FIV46_11640, A0A501PH78)
  AMP + diphosphate = 5-phospho-alpha-D-ribose 1-diphosphate + adenine [RHEA:16609]
